A KEGG organism pathway
Organism: Pseudovibrio sp. FO-BEG1 (Prokaryotes > Bacteria > Alphaproteobacteria > Pseudovibrio)
Projected from a reference pathway through KEGG orthologs, so not all of it need apply to this organism.

Reaction sequence 1 (genes listed for only part of it)
Step 1: D-Glyceraldehyde 3-phosphate + Pyruvate <=> 1-Deoxy-D-xylulose 5-phosphate. Pyruvate + D-Glyceraldehyde 3-phosphate <=> 1-Deoxy-D-xylulose 5-phosphate + CO2 (R05636, EC 2.2.1.7). Catalysed by 1-deoxy-D-xylulose-5-phosphate synthase: dxs (PSE_1658).
Step 2: 1-Deoxy-D-xylulose 5-phosphate => 2-C-Methyl-D-erythritol 4-phosphate. 2-C-Methyl-D-erythritol 4-phosphate + NADP+ <=> 1-Deoxy-D-xylulose 5-phosphate + NADPH + H+ (R05688, EC 1.1.1.267). Catalysed by 1-deoxy-D-xylulose-5-phosphate reductoisomerase: dxr (PSE_3405).
Step 3: 2-C-Methyl-D-erythritol 4-phosphate => 4-(Cytidine 5'-diphospho)-2-C-methyl-D-erythritol. 2-C-Methyl-D-erythritol 4-phosphate + CTP <=> 4-(Cytidine 5'-diphospho)-2-C-methyl-D-erythritol + Diphosphate (R05633, EC 2.7.7.60). Catalysed by 2-C-methyl-D-erythritol 4-phosphate cytidylyltransferase / 2-C-methyl-D-erythritol 2,4-cyclodiphosphate synthase: ispDF (PSE_3279).
Step 4: 4-(Cytidine 5'-diphospho)-2-C-methyl-D-erythritol => 2-Phospho-4-(cytidine 5'-diphospho)-2-C-methyl-D-erythritol. 4-(Cytidine 5'-diphospho)-2-C-methyl-D-erythritol + ATP <=> 2-Phospho-4-(cytidine 5'-diphospho)-2-C-methyl-D-erythritol + ADP (R05634, EC 2.7.1.148). Catalysed by 4-diphosphocytidyl-2-C-methyl-D-erythritol kinase: ispE (PSE_4004).
Step 5: 2-Phospho-4-(cytidine 5'-diphospho)-2-C-methyl-D-erythritol => 2-C-Methyl-D-erythritol 2,4-cyclodiphosphate. 2-Phospho-4-(cytidine 5'-diphospho)-2-C-methyl-D-erythritol <=> 2-C-Methyl-D-erythritol 2,4-cyclodiphosphate + CMP (R05637, EC 4.6.1.12). Catalysed by 2-C-methyl-D-erythritol 4-phosphate cytidylyltransferase / 2-C-methyl-D-erythritol 2,4-cyclodiphosphate synthase: ispDF.
Step 6: 2-C-Methyl-D-erythritol 2,4-cyclodiphosphate => 1-Hydroxy-2-methyl-2-butenyl 4-diphosphate. 2-C-Methyl-D-erythritol 2,4-cyclodiphosphate + 2 Reduced ferredoxin <=> 1-Hydroxy-2-methyl-2-butenyl 4-diphosphate + H2O + 2 Oxidized ferredoxin (R08689, EC 1.17.7.1). Catalysed by (E)-4-hydroxy-3-methylbut-2-enyl-diphosphate synthase: ispG (PSE_0085). Alternatively: 1-Hydroxy-2-methyl-2-butenyl 4-diphosphate + H2O + Oxidized flavodoxin <=> 2-C-Methyl-D-erythritol 2,4-cyclodiphosphate + Reduced flavodoxin (R10859, EC 1.17.7.3). Catalysed by (E)-4-hydroxy-3-methylbut-2-enyl-diphosphate synthase: ispG.
Step 7: 1-Hydroxy-2-methyl-2-butenyl 4-diphosphate => Isopentenyl diphosphate. 1-Hydroxy-2-methyl-2-butenyl 4-diphosphate + 2 Reduced ferredoxin + 2 H+ <=> Isopentenyl diphosphate + 2 Oxidized ferredoxin + H2O (R05884, EC 1.17.7.4). Catalysed by 4-hydroxy-3-methylbut-2-en-1-yl diphosphate reductase: PSE_1573.
Step 8: Isopentenyl diphosphate <=> Dimethylallyl diphosphate. Reaction R01123. No gene is listed for this step.

Reaction sequence 2 (genes listed for only part of it)
Step 1: Dimethylallyl diphosphate + Isopentenyl diphosphate => Geranyl diphosphate. Dimethylallyl diphosphate + Isopentenyl diphosphate <=> Diphosphate + Geranyl diphosphate (R01658, EC 2.5.1.1). Catalysed by farnesyl diphosphate synthase: PSE_0185.
Step 2: Geranyl diphosphate + Isopentenyl diphosphate => trans,trans-Farnesyl diphosphate. Geranyl diphosphate + Isopentenyl diphosphate <=> Diphosphate + trans,trans-Farnesyl diphosphate (R02003, EC 2.5.1.10). Catalysed by farnesyl diphosphate synthase: PSE_0185.
Step 3: trans,trans-Farnesyl diphosphate + Isopentenyl diphosphate => Geranylgeranyl diphosphate. Reaction R02061. No gene is listed for this step.

Further reactions
Acetyl-CoA <=> Acetoacetyl-CoA. 2 Acetyl-CoA <=> CoA + Acetoacetyl-CoA (R00238, EC 2.3.1.9). Catalysed by acetyl-CoA C-acetyltransferase: phbA (PSE_0174), PSE_1228, PSE_1730, PSE_p0060.
trans-Anhydromevalonate 5-phosphate => Isopentenyl phosphate. trans-Anhydromevalonate 5-phosphate <=> Isopentenyl phosphate + CO2 (R12895, EC 4.1.1.126). Catalysed by flavin prenyltransferase: PSE_0815.
1-Hydroxy-2-methyl-2-butenyl 4-diphosphate => Dimethylallyl diphosphate. Dimethylallyl diphosphate + 2 Oxidized ferredoxin + H2O <=> 1-Hydroxy-2-methyl-2-butenyl 4-diphosphate + 2 Reduced ferredoxin + 2 H+ (R08210, EC 1.17.7.4). Catalysed by 4-hydroxy-3-methylbut-2-en-1-yl diphosphate reductase: PSE_1573.
trans,trans-Farnesyl diphosphate => di-trans,poly-cis-Undecaprenyl diphosphate. trans,trans-Farnesyl diphosphate + 8 Isopentenyl diphosphate <=> di-trans,poly-cis-Undecaprenyl diphosphate + 8 Diphosphate (R06447, EC 2.5.1.31). Catalysed by undecaprenyl diphosphate synthase: PSE_3407.
trans,trans-Farnesyl diphosphate => all-trans-Octaprenyl diphosphate. trans,trans-Farnesyl diphosphate + 5 Isopentenyl diphosphate <=> all-trans-Octaprenyl diphosphate + 5 Diphosphate (R09248, EC 2.5.1.90). Catalysed by octaprenyl-diphosphate synthase: PSE_4008.

Compounds on the reference map, across all species
Pyruvate; Acetyl-CoA; D-Glyceraldehyde 3-phosphate; Isopentenyl diphosphate; Dimethylallyl diphosphate; Acetoacetyl-CoA; Geranyl diphosphate; Geranylgeranyl diphosphate; (S)-3-Hydroxy-3-methylglutaryl-CoA; (R)-Mevalonate; trans,trans-Farnesyl diphosphate; (R)-5-Phosphomevalonate; (2E,6E)-Farnesol; (R)-5-Diphosphomevalonate; all-trans-Hexaprenyl diphosphate; cis-1,4-Polyisoprene; 2-trans,6-trans-Farnesal; all-trans-Nonaprenyl diphosphate; all-trans-Octaprenyl diphosphate; all-trans-Heptaprenyl diphosphate; all-trans-Pentaprenyl diphosphate; Protein C-terminal S-farnesyl-L-cysteine; di-trans,poly-cis-Undecaprenyl diphosphate; Protein C-terminal S-farnesyl-L-cysteine methyl ester; Phytyl diphosphate; ditrans,polycis-Polyprenyl diphosphate; Polyprenol; 2-C-Methyl-D-erythritol 4-phosphate; 4-(Cytidine 5'-diphospho)-2-C-methyl-D-erythritol; 2-Phospho-4-(cytidine 5'-diphospho)-2-C-methyl-D-erythritol; 1-Deoxy-D-xylulose 5-phosphate; 2-C-Methyl-D-erythritol 2,4-cyclodiphosphate; 1-Hydroxy-2-methyl-2-butenyl 4-diphosphate; Isoprene; 2-cis,6-trans-Farnesyl diphosphate; all-trans-Decaprenyl diphosphate; trans,octacis-Decaprenyl diphosphate; Farnesylcysteine; 2-cis,6-cis-Farnesyl diphosphate; tritrans,heptacis-Undecaprenyl diphosphate; trans,polycis-Polyprenyl diphosphate; S-Farnesyl protein; trans,trans-Farnesyl phosphate; Isopentenyl phosphate; (R)-Mevalonate 3-phosphate; (R)-Mevalonate 3,5-bisphosphate; trans-Anhydromevalonate 5-phosphate

This pathway is Terpenoid backbone biosynthesis - Pseudovibrio sp. FO-BEG1.
KEGG pathway psf00900
Class: Metabolism > Metabolism of terpenoids and polyketides

Terpenoids, also known as isoprenoids, are a large class of natural products consisting of isoprene (C5) units. There are two biosynthetic pathways, the mevalonate pathway and the non-mevalonate pathway or the MEP/DOXP pathway, for the terpenoid building blocks: isopentenyl diphosphate (IPP) and dimethylallyl diphosphate (DMAPP). The action of prenyltransferases then generates higher-order building blocks: geranyl diphosphate (GPP), farsenyl diphosphate (FPP), and geranylgeranyl diphosphate (GGPP), which are the precursors of monoterpenoids (C10), sesquiterpenoids (C15), and diterpenoids (C20), respectively. Condensation of these building blocks gives rise to the precursors of sterols (C30) and carotenoids (C40). The MEP/DOXP pathway is absent in higher animals and fungi, but in green plants the MEP/DOXP and mevalonate pathways co-exist in separate cellular compartments. The MEP/DOXP pathway, operating in the plastids, is responsible for the formation of essential oil monoterpenes and linalyl acetate, some sesquiterpenes, diterpenes, and carotenoids and phytol. The mevalonate pathway, operating in the cytosol, gives rise to triterpenes, sterols, and most sesquiterpenes.

Related pathways
Glycolysis / Gluconeogenesis; Ubiquinone and other terpenoid-quinone biosynthesis; Cysteine and methionine metabolism; Carotenoid biosynthesis
